L-threonine biosynthesis in Echinicola strongylocentroti

Class: Amino-acid biosynthesis. Proteins placed by automatic annotation (unreviewed entries).

Sub-pathway: L-threonine from L-aspartate
Step 1 of 5: aspartate kinase (EC 2.7.2.4). Genes: DN752_12725 (A0A2Z4IIG5), DN752_15130 (A0A2Z4IKT1)
  L-aspartate + ATP = 4-phospho-L-aspartate + ADP [RHEA:23776]
Step 1 of 5: aspartate kinase (EC 2.7.2.4); homoserine dehydrogenase (EC 1.1.1.3). Genes: DN752_15675 (A0A2Z4IKH8)
  L-aspartate + ATP = 4-phospho-L-aspartate + ADP [RHEA:23776]
  L-homoserine + NAD(+) = L-aspartate 4-semialdehyde + NADH + H(+) [RHEA:15757]
  L-homoserine + NADP(+) = L-aspartate 4-semialdehyde + NADPH + H(+) [RHEA:15761]
Step 2 of 5: aspartate-semialdehyde dehydrogenase (EC 1.2.1.11). Genes: asd (DN752_09910, A0A2Z4II89)
  L-aspartate 4-semialdehyde + phosphate + NADP(+) = 4-phospho-L-aspartate + NADPH + H(+) [RHEA:24284]
Step 3 of 5: homoserine dehydrogenase (EC 1.1.1.3). Genes: DN752_01740 (A0A2Z4IDS3)
  L-homoserine + NADP(+) = L-aspartate 4-semialdehyde + NADPH + H(+) [RHEA:15761]
Step 4 of 5: homoserine kinase (EC 2.7.1.39). Genes: thrB (DN752_15680, A0A2Z4ILK9)
  L-homoserine + ATP = O-phospho-L-homoserine + ADP + H(+) [RHEA:13985]
Step 5 of 5: threonine synthase (EC 4.2.3.1). Genes: DN752_15685 (A0A2Z4IL27)
  O-phospho-L-homoserine + H2O = L-threonine + phosphate [RHEA:10840]
